Path2Models BMID000000142047: Retinol metabolism
Organism: Candida albicans (strain SC5314 / ATCC MYA-2876)
2 reactions and 8 genes.
The model assigns no subsystems; reactions are grouped by the KEGG pathway of their KEGG reaction, so a group may be only a fragment of its pathway. Arrows are two-way because the pipeline did not curate directions.

1. retinol:NAD+ oxidoreductase (MNXR4592_i), EC 1.1.1.1, 1.1.1.105
   H(+) + NADH(2-) + retinal ⇌ all-trans-retinol + NAD(+)  (intracellular)
   Genes: CaO19_10139 or CaO19_11480 or CaO19_11980 or CaO19_12579 or CaO19_2608 or CaO19_3997 or CaO19_5113 or CaO19_7600
   KEGG R02124

2. retinol: NADP+ oxidoreductase (MNXR4593_i), EC 1.1.1.-, 1.1.1.105, 1.1.1.300
   H(+) + retinal + NADPH ⇌ all-trans-retinol + NADP(+)  (intracellular)
   Genes: CaO19_10139 or CaO19_11480 or CaO19_11980 or CaO19_12579 or CaO19_2608 or CaO19_3997 or CaO19_5113 or CaO19_7600
   KEGG R08379